Naphthalene degradation - Pusillibacter faecalis
KEGG pathway pfaa00626
Organism: Pusillibacter faecalis (Prokaryotes > Bacteria > Clostridia > Pusillibacter)
Projected from a reference pathway through KEGG orthologs, so not all of it need apply to this organism.
Class: Metabolism > Xenobiotics biodegradation and metabolism

Reactions:
* 1-Hydroxymethylnaphthalene => 1-Naphthaldehyde. 1-Hydroxymethylnaphthalene + NAD+ <=> 1-Naphthaldehyde + NADH + H+ (R06917, EC 1.1.1.1). Catalysed by acetaldehyde dehydrogenase / alcohol dehydrogenase: adhE1 (MM59RIKEN_22150).
* (2-Naphthyl)methanol => 2-Naphthaldehyde. (2-Naphthyl)methanol + NAD+ <=> 2-Naphthaldehyde + NADH + H+ (R06927, EC 1.1.1.1). Catalysed by acetaldehyde dehydrogenase / alcohol dehydrogenase: adhE1.
